Organism: Rhodococcus spongiicola. Proteins placed by automatic annotation (unreviewed entries).

Member: UDP-N-acetylglucosamine diphosphorylase (EC 2.7.7.23); glucosamine-1-phosphate N-acetyltransferase (EC 2.3.1.157). Genes: glmU (EF834_02090, A0A3S3BPP1)
  N-acetyl-alpha-D-glucosamine 1-phosphate + UTP + H(+) = UDP-N-acetyl-alpha-D-glucosamine + diphosphate [RHEA:13509]
  alpha-D-glucosamine 1-phosphate + acetyl-CoA = N-acetyl-alpha-D-glucosamine 1-phosphate + CoA + H(+) [RHEA:13725]

Pathway: LPS lipid A biosynthesis (bacterial outer membrane biogenesis) in Rhodococcus spongiicola.
